Organism: Cesiribacter andamanensis AMV16. Proteins placed by automatic annotation (unreviewed entries).

Member: glycerol-3-phosphate dehydrogenase [NAD(P)(+)] (EC 1.1.1.94); glycerol-3-phosphate dehydrogenase (NAD(+)) (EC 1.1.1.8). Genes: gpsA (ADICEAN_03287, M7N2Q8)
  sn-glycerol 3-phosphate + NAD(+) = dihydroxyacetone phosphate + NADH + H(+) [RHEA:11092]
  sn-glycerol 3-phosphate + NADP(+) = dihydroxyacetone phosphate + NADPH + H(+) [RHEA:11096]

Pathway: glycerophospholipid metabolism (membrane lipid metabolism) in Cesiribacter andamanensis AMV16.
